Organism: Taibaiella lutea. Proteins placed by automatic annotation (unreviewed entries).

Sub-pathway: thiamine diphosphate from thiamine phosphate
Step 1 of 1: thiamine-phosphate kinase (EC 2.7.4.16). Genes: thiL (F0919_03045, A0A5M6CNP4)
  thiamine phosphate + ATP = thiamine diphosphate + ADP [RHEA:15913]

Pathway: thiamine diphosphate biosynthesis (cofactor biosynthesis) in Taibaiella lutea.
